Guanine degradation in Lentibacillus cibarius

Class: Purine metabolism. Proteins placed by automatic annotation (unreviewed entries).

Sub-pathway: xanthine from guanine
Step 1 of 1: guanine deaminase (EC 3.5.4.3). Genes: guaD (FH966_02020, A0A549YFD4)
  guanine + H2O + H(+) = xanthine + NH4(+) [RHEA:14665]
